A KEGG organism pathway
Organism: Nannospalax galili (Upper Galilee mountains blind mole rat) (Eukaryotes > Animals > Mammals > Rodents)
The steps and any description are KEGG's general ones. This genome's genes are matched to them by orthology.

## Interactions and regulation (reference wiring, genes placed by orthology)
  Key: -> activation, -| inhibition, => induced expression, =| repressed expression, --- binding, -+- dissociation, ..> indirect effect, -/- lost interaction, ... state change.
  Angiotensin (1-7) -> Mas1
  Alamandine -> Mrgprd
  Ren -> Atp6ap2
  Angiotensin II -> Agtr2; Agtr1/103737006 [AGTR1]
  Angiotensin A -> Agtr2; Agtr1/103737006 [AGTR1]
  Angiotensin IV -> Lnpep
  Angiotensin III -> Agtr2; Agtr1/103737006 [AGTR1]

## Genes
  Lnpep (103732022): leucyl and cystinyl aminopeptidase [K01257; EC 3.4.11.3]
  103744762: angiotensin-converting enzyme [K01283; EC 3.4.15.1]
  103744772: angiotensin-converting enzyme-like [K01283; EC 3.4.15.1]
  Prcp (103742987): prolylcarboxypeptidase [K01285; EC 3.4.16.2]
  103743050: lysosomal Pro-X carboxypeptidase-like [K01285; EC 3.4.16.2]
  Ctsg (103739491): cathepsin G [K01319; EC 3.4.21.20]
  Prep (103747757): prolyl endopeptidase [K01322; EC 3.4.21.26]
  Klk1 (103743763): kallikrein 1 [K01325; EC 3.4.21.35]
  103743764: kallikrein-1-like [K01325; EC 3.4.21.35]
  103739405: chymase-like [K01329; EC 3.4.21.39]
  103739493: mast cell protease 4-like [K01329; EC 3.4.21.39]
  Ren (103731872): renin [K01380; EC 3.4.23.15]
  103726236: neprilysin-like [K01389; EC 3.4.24.11]
  Mme (103740089): membrane metallo-endopeptidase [K01389; EC 3.4.24.11]
  Thop1 (103737278): thimet oligopeptidase 1 [K01392; EC 3.4.24.15]
  Nln (103738733): neurolysin [K01393; EC 3.4.24.16]
  103737006: type-1 angiotensin II receptor [K04166]
  Agtr1 (103745994): angiotensin II receptor type 1 [K04166]
  Agtr2 (103749076): angiotensin II receptor type 2 [K04167]
  Mas1 (103734801): MAS1 proto-oncogene, G protein-coupled receptor [K04303]
  Mrgprd (103744528): MAS related GPR family member D [K08392]
  Cpa3 (103745992): carboxypeptidase A3 [K08780; EC 3.4.17.1]
  Ace2 (103740288): angiotensin I converting enzyme 2 [K09708; EC 3.4.17.23]
  Agt (103744123): angiotensinogen [K09821]
  Anpep (103749902): alanyl aminopeptidase, membrane [K11140; EC 3.4.11.2]
  Enpep (103734673): glutamyl aminopeptidase [K11141; EC 3.4.11.7]
  Ctsa (103737935): cathepsin A [K13289; EC 3.4.16.5]
  Atp6ap2 (103741955): renin receptor [K19514]

Name of this pathway: Renin-angiotensin system - Nannospalax galili (Upper Galilee mountains blind mole rat)
KEGG pathway ngi04614
Class: Organismal Systems > Endocrine system
